methylerythritol phosphate pathway II

Organism: Trifolium pratense
Source: RedcloverCyc enzyme list, placed on PMN pathways by enzyme name (computationally predicted pathway/genome database)

Identifier: PWY-7560
Synonyms: nonmevalonate isopentenyl diphosphate biosynthesis; methylerythritol phosphate degradation; MEP degradation; deoxyxylulose phosphate pathway; DOXP pathway; Rohmer pathway; isopentenyl diphosphate biosynthesis -- mevalonate-independent; nonmevalonate isoprenoid pathway; MEP pathway
Pathway class: Methylerythritol Phosphate Pathways
Linked pathways: pyruvate -> Glycolysis; D-glyceraldehyde 3-phosphate -> Glycolysis; 3-methylbut-3-en-1-yl diphosphate -> geranyl diphosphate biosynthesis -> Polyprenyl Biosynthesis
Evidence in the reference record: computational

Summary (from the reference record of this pathway):
General Background The biosynthesis of isopentenyl diphosphate (IPP) can occur via two distinct routes: the mevalonate pathway I (MVA pathway) and the methylerythritol phosphate pathway I (MEP pathway, this pathway) [PMID 11078528]. In the former, IPP is synthesized from the condensation of three acetyl-CoA molecules; in the MEP pathway IPP is synthesized via the condensation of pyruvate and D-glyceraldehyde 3-phosphate. For many years, the MVA pathway was considered to be the sole source of IPP in all living organisms. However, several inconsistencies led to the discovery of the MEP pathway in bacteria and plants. In plants the MVA pathway is located in the cytosol whilst the MEP pathway is found in plastids. The MEP pathway is present in most eubacteria, unicellular green algae, the chloroplasts of phototrophic organisms and some unicellular eukaryotes related to photosynthetic phyla, such as the Plasmodium parasites [PMID 15473867]. About This Pathway Isopentenyl diphosphate (IPP) and its isomer dimethylallyl diphosphate (DMAPP) are the fundamental units in isoprenoid biosynthesis. Both are produced from D-glyceraldehyde 3-phosphate and pyruvate via this pathway. D-glyceraldehyde-3-phosphate and pyruvate are initially combined to yield 1-deoxy-D-xylulose 5-phosphate (DOXP). DOXP is then rearranged and reduced to generate the pathway's namesake compound, 2-C-methyl-D-erythritol 4-phosphate (MEP). Interestingly, two rather different enzymes, that share no sequence homology, are able to catalyze this reaction - the DXR enzymes, and the DRL (DXR-like) enzymes [PMID 20660776]. In the third reaction MEP is converted into 4-(cytidine 5'-diphospho)-2-C-methyl-D-erythritol, which is subsequently phosphorylated at the 2 position hydroxy group, yielding 2-phospho-4-(cytidine 5'-diphospho)-2-C-methyl-D-erythritol. This product is then converted into 2-C-methyl-D-erythritol-2,4-cyclodiphosphate. Subsequently, it is reduced to generate 1-hydroxy-2-methyl-2-(E)-butenyl 4-diphosphate [PMID 12198182]. This diphosphate compound is converted by a single enzyme into a 5-6:1 ratio of IPP and DMAPP in the final step. In Escherichia coli this ratio is subsequently adjusted to 3:7 by isopentenyl diphosphate isomerase. IPP and DMAPP serve as the basic building blocks of polyisoprenoid biosynthesis. The difference between this pathway variant and the bacterial variant described in methylerythritol phosphate pathway I is the conversion of 1-hydroxy-2-methyl-2-(E)-butenyl 4-diphosphate to 2-C-methyl-D-erythritol-2,4-cyclodiphosphate. In this variant, that enzyme utilizes ferredoxin as the electron donor (EC 1.17.7.1, (E)-4-hydroxy-3-methylbut-2-enyl-diphosphate synthase (ferredoxin)), while in the other variant the enzyme utilizes flavodoxin (EC-1.17.7.b). This pathway, which is not present in humans, is involved in production of phosphate-containing antigens recognized by γ-δ T lymphocytes [PMID 11675382].

Steps:
1. H+ + pyruvate + D-glyceraldehyde 3-phosphate => 1-deoxy-D-xylulose 5-phosphate + CO2 (EC 2.2.1.7; DXS-RXN)
   enzyme: 1-deoxy-D-xylulose-5-phosphate synthase, encoded by TP57577_TGAC_V2_GENE1504, TP57577_TGAC_V2_GENE25773, TP57577_TGAC_V2_GENE19080, TP57577_TGAC_V2_GENE12097, TP57577_TGAC_V2_GENE29824, TP57577_TGAC_V2_GENE28555, TP57577_TGAC_V2_GENE14958
2. 1-deoxy-D-xylulose 5-phosphate + NADPH + H+ => 2-C-methyl-D-erythritol 4-phosphate + NADP+ (EC 1.1.1.267; DXPREDISOM-RXN)
   enzyme: 1-deoxy-D-xylulose 5-phosphate reductoisomerase, encoded by TP57577_TGAC_V2_GENE31563, TP57577_TGAC_V2_GENE37486
3. H+ + 2-C-methyl-D-erythritol 4-phosphate + CTP => 4-(cytidine 5'-diphospho)-2-C-methyl-D-erythritol + diphosphate (EC 2.7.7.60; 2.7.7.60-RXN)
   enzyme: 2-C-methyl-D-erythritol 4-phosphate cytidylyltransferase, encoded by TP57577_TGAC_V2_GENE5996
4. 4-(cytidine 5'-diphospho)-2-C-methyl-D-erythritol + ATP => H+ + 2-phospho-4-(cytidine 5'-diphospho)-2-C-methyl-D-erythritol + ADP (EC 2.7.1.148; 2.7.1.148-RXN)
   enzyme: 4-(cytidine 5'-diphospho)-2-C-methyl-D-erythritol kinase, encoded by TP57577_TGAC_V2_GENE11861
5. 2-phospho-4-(cytidine 5'-diphospho)-2-C-methyl-D-erythritol => 2-C-methyl-D-erythritol-2,4-cyclodiphosphate + CMP (EC 4.6.1.12; RXN0-302)
   enzyme: 2-C-methyl-D-erythritol 2,4-cyclodiphosphate synthase, encoded by TP57577_TGAC_V2_GENE6615
6. 2-C-methyl-D-erythritol-2,4-cyclodiphosphate + 2 reduced ferredoxin [iron-sulfur] cluster + H+ => (E)-4-hydroxy-3-methylbut-2-en-1-yl diphosphate + 2 oxidized ferredoxin [iron-sulfur] cluster + H2O (EC 1.17.7.1; RXN0-882)
   enzyme: 4-hydroxy-3-methylbut-2-en-1-yl diphosphate synthase, encoded by TP57577_TGAC_V2_GENE11486
7. (E)-4-hydroxy-3-methylbut-2-en-1-yl diphosphate + 2 reduced ferredoxin [iron-sulfur] cluster + 2 H+ => 3-methylbut-3-en-1-yl diphosphate + 2 oxidized ferredoxin [iron-sulfur] cluster + H2O (EC 1.17.7.4; ISPH2-RXN)
   enzyme: isopentenyl-diphosphate:NAD(P)+ oxidoreductase, encoded by TP57577_TGAC_V2_GENE28053, TP57577_TGAC_V2_GENE15573, TP57577_TGAC_V2_GENE23075
8. 3-methylbut-3-en-1-yl diphosphate <=> prenyl diphosphate (EC 5.3.3.2; IPPISOM-RXN)
   enzyme: isopentenyl-diphosphate Delta-isomerase, encoded by TP57577_TGAC_V2_GENE31802
9. (E)-4-hydroxy-3-methylbut-2-en-1-yl diphosphate + 2 reduced ferredoxin [iron-sulfur] cluster + 2 H+ => prenyl diphosphate + 2 oxidized ferredoxin [iron-sulfur] cluster + H2O (EC 1.17.7.4; RXN0-884)
   enzyme: dimethylallyl-diphosphate:NAD(P)+ oxidoreductase, encoded by TP57577_TGAC_V2_GENE28053, TP57577_TGAC_V2_GENE15573, TP57577_TGAC_V2_GENE23075
   follows step 6

Genes (17): TP57577_TGAC_V2_GENE1504, TP57577_TGAC_V2_GENE25773, TP57577_TGAC_V2_GENE19080, TP57577_TGAC_V2_GENE12097, TP57577_TGAC_V2_GENE29824, TP57577_TGAC_V2_GENE28555, TP57577_TGAC_V2_GENE14958, TP57577_TGAC_V2_GENE31563, TP57577_TGAC_V2_GENE37486, TP57577_TGAC_V2_GENE5996, TP57577_TGAC_V2_GENE11861, TP57577_TGAC_V2_GENE6615, TP57577_TGAC_V2_GENE11486, TP57577_TGAC_V2_GENE28053, TP57577_TGAC_V2_GENE15573, TP57577_TGAC_V2_GENE23075, TP57577_TGAC_V2_GENE31802
